GDP-D-rhamnose biosynthesis

Organism: Triticum timopheevii subsp. timopheevii
Source: Plant Reactome R-TTI-1119428

Inferred computationally, by protein orthology, from the curated rice pathway; names of forms and residue numbers follow that pathway's proteins.

Parent pathway: Carbohydrate metabolism

Steps:

Reaction 1: GDP-mannose 4,6-dehydratase
GDP-Man [cytosol] -> H2O [cytosol] + GDP-4-dehydro-6-deoxy-D-mannose [cytoplasm]
Enzyme or catalyst: GDP-mannose 4,6-dehydratase [Golgi membrane], GDP-mannose 4,6-dehydratase activity (EC 4.2.1.47)
Where:
  GDP-Man = GDP-alpha-D-mannose(2-)
  GDP-4-dehydro-6-deoxy-D-mannose = GDP-4-dehydro-6-deoxy-alpha-D-mannose
  GDP-mannose 4,6-dehydratase = any of Homologues of UDP-glucuronate 4-epimerase (LOC_OS09G32670.1), Homologues of NAD dependent epimerase/dehydratase family domain containing protein (LOC_OS04G52730.1), Homologues of GDP-mannose 4,6 dehydratase 2 (LOC_OS06G04620.1), Homologues of UDP-glucuronate 4-epimerase (LOC_OS02G54890.1), Homologues of NAD dependent epimerase/dehydratase family protein (LOC_OS08G03570.1), Homologues of NAD dependent epimerase/dehydratase family domain containing protein (LOC_OS03G16980.1), Homologues of UDP-glucuronate 4-epimerase (LOC_OS03G14540.1), Homologues of NAD dependent epimerase/dehydratase family protein (LOC_OS06G08810.1), Homologues of UEL-1, Homologues of NAD dependent epimerase/dehydratase family domain containing protein (LOC_OS03G17000.1)
  Homologues of UDP-glucuronate 4-epimerase (LOC_OS09G32670.1) = any of Tritim_EIv0.3_1099460, Tritim_EIv0.3_0976830
  Homologues of NAD dependent epimerase/dehydratase family domain containing protein (LOC_OS04G52730.1) = any of Tritim_EIv0.3_0288200, Tritim_EIv0.3_0421100
  Homologues of GDP-mannose 4,6 dehydratase 2 (LOC_OS06G04620.1) = any of Tritim_EIv0.3_1519080, Tritim_EIv0.3_1386010, Tritim_EIv0.3_1386060, Tritim_EIv0.3_1518980
  Homologues of UDP-glucuronate 4-epimerase (LOC_OS02G54890.1) = any of Tritim_EIv0.3_1239430, Tritim_EIv0.3_1349100
  Homologues of NAD dependent epimerase/dehydratase family protein (LOC_OS08G03570.1) = any of Tritim_EIv0.3_1577420, Tritim_EIv0.3_1439760
  Homologues of NAD dependent epimerase/dehydratase family domain containing protein (LOC_OS03G16980.1) = any of Tritim_EIv0.3_0872670, Tritim_EIv0.3_0737900
  Homologues of UDP-glucuronate 4-epimerase (LOC_OS03G14540.1) = any of Tritim_EIv0.3_0876140, Tritim_EIv0.3_0741390
  Homologues of NAD dependent epimerase/dehydratase family protein (LOC_OS06G08810.1) = any of Tritim_EIv0.3_1538210, Tritim_EIv0.3_1402100
  Homologues of UEL-1 = any of Tritim_EIv0.3_0978290, Tritim_EIv0.3_1102060
  Homologues of NAD dependent epimerase/dehydratase family domain containing protein (LOC_OS03G17000.1) = any of Tritim_EIv0.3_0737860, Tritim_EIv0.3_0872650
Leads on, in another pathway, to: GDP-L-fucose synthase (in GDP-L-fucose biosynthesis I (from GDP-D-mannose))

Genes (22): Tritim_EIv0.3_0288200, Tritim_EIv0.3_0421100, Tritim_EIv0.3_0737860, Tritim_EIv0.3_0737900, Tritim_EIv0.3_0741390, Tritim_EIv0.3_0872650, Tritim_EIv0.3_0872670, Tritim_EIv0.3_0876140, Tritim_EIv0.3_0976830, Tritim_EIv0.3_0978290, Tritim_EIv0.3_1099460, Tritim_EIv0.3_1102060, Tritim_EIv0.3_1239430, Tritim_EIv0.3_1349100, Tritim_EIv0.3_1386010, Tritim_EIv0.3_1386060, Tritim_EIv0.3_1402100, Tritim_EIv0.3_1439760, Tritim_EIv0.3_1518980, Tritim_EIv0.3_1519080, Tritim_EIv0.3_1538210, Tritim_EIv0.3_1577420